# Mismatch repair - Pantoea eucalypti
KEGG pathway pey03430
Organism: Pantoea eucalypti (Prokaryotes > Bacteria > Enterobacteria > Pantoea)
Projected from a reference pathway through KEGG orthologs, so not all of it need apply to this organism.
Class: Genetic Information Processing > Replication and repair

DNA mismatch repair (MMR) is a highly conserved biological pathway that plays a key role in maintaining genomic stability. MMR corrects DNA mismatches generated during DNA replication, thereby preventing mutations from becoming permanent in dividing cells. MMR also suppresses homologous recombination and was recently shown to play a role in DNA damage signaling. Defects in MMR are associated with genome-wide instability, predisposition to certain types of cancer including HNPCC, resistance to certain chemotherapeutic agents, and abnormalities in meiosis and sterility in mammalian systems. The Escherichia coli MMR pathway has been extensively studied and is well characterized. In E. coli, the mismatch-activated MutS-MutL-ATP complex licenses MutH to incise the nearest unmethylated GATC sequence. UvrD and an exonuclease generate a gap. This gap is filled by pol III and DNA ligase. The GATC sites are then methylated by Dam. Several human MMR proteins have been identified based on their homology to E. coli MMR proteins. These include human homologs of MutS and MutL. Although E. coli MutS and MutL proteins are homodimers, human MutS and MutL homologs are heterodimers. The role of hemimethylated dGATC sites as a signal for strand discrimination is not conserved from E. coli to human. Human MMR is presumed to be nick-directed in vivo, and is thought to discriminate daughter and template strands using a strand-specific nick.

Genes:
mutS (EE896_04325): DNA mismatch repair protein MutS [K03555]
mutL (EE896_02580): DNA mismatch repair endonuclease MutL [K03572]
mutH (EE896_03995): DNA mismatch repair endonuclease MutH [K03573]
uvrD (EE896_18270): DNA helicase II [K03657; EC 5.6.2.4]
EE896_05830: AAA family ATPase [K03657; EC 5.6.2.4]
sbcB (EE896_07025): exodeoxyribonuclease I [K01141; EC 3.1.11.1]
xseA (EE896_05115): exodeoxyribonuclease VII large subunit [K03601; EC 3.1.11.6]
xseB (EE896_14790): exodeoxyribonuclease VII small subunit [K03602; EC 3.1.11.6]
exoX (EE896_08225): exodeoxyribonuclease X [K10857; EC 3.1.11.-]
recJ (EE896_03915): single-stranded-DNA-specific exonuclease RecJ [K07462; EC 3.1.-.-]
EE896_17690: single-stranded DNA-binding protein SSB1 [K03111]
dnaE (EE896_15505): DNA polymerase III subunit alpha [K02337; EC 2.7.7.7]
dnaN (EE896_00010): DNA polymerase III subunit beta [K02338; EC 2.7.7.7]
EE896_14535: DNA polymerase III subunit gamma/tau [K02343; EC 2.7.7.7]
holA (EE896_14065): DNA polymerase III subunit delta [K02340; EC 2.7.7.7]
holB (EE896_12075): DNA polymerase III subunit delta' [K02341; EC 2.7.7.7]
dnaQ (EE896_15375): DNA polymerase III subunit epsilon [K02342; EC 2.7.7.7]
EE896_08230: DNA polymerase III subunit theta [K02345; EC 2.7.7.7]
EE896_16825: DNA polymerase III subunit chi [K02339; EC 2.7.7.7]
EE896_16415: DNA polymerase III subunit psi [K02344; EC 2.7.7.7]
ligA (EE896_05475): NAD-dependent DNA ligase LigA [K01972; EC 6.5.1.2]
ligB (EE896_00525): NAD-dependent DNA ligase LigB [K01972; EC 6.5.1.2]
EE896_01910: adenine-specific DNA-methyltransferase [K06223; EC 2.1.1.72]
